# O-Antigen nucleotide sugar biosynthesis - Roseomonas gilardii
KEGG pathway rgi00541
Organism: Roseomonas gilardii (Prokaryotes > Bacteria > Alphaproteobacteria > Roseomonas)
The steps and any description are KEGG's general ones. This genome's genes are matched to them by orthology.
Class: Metabolism > Glycan biosynthesis and metabolism

The O-antigen is a repetitive glycan polymer with a repeat unit of two to six sugar residues, and comprises the outermost and immunogenic domain of the lipopolysaccharide (map00540). Most of the sugar residues are derived from nucleotide sugars and the genes for their biosynthesis seem to be well conserved among Gram-negative bacterial species. They include UDP-sugars synthesized from Glc-1P via UDP-Glc or from GlcNAc-1P via UDP-GlcNAc, GDP-sugars synthesized from Fru-6P via GDP-Man, and dTDP-sugars and CDP-sugars synthesized from Glc-1P via dTDP-Glc and CDP-Glc, respectively. CMP-sugars are also synthesized from UDP-GlcNAc. The O-antigen nucleotide sugar biosynthesis genes often form gene clusters with glycosyltransferase genes and other processing genes such as for translocation and polymerization.

[dTDP-L-Rha biosynthesis, Glc-1P => dTDP-L-Rha (module M00793, complete in this genome)]
1) D-Glucose 1-phosphate => dTDP-glucose. dTTP + D-Glucose 1-phosphate <=> Diphosphate + dTDP-glucose (R02328, EC 2.7.7.24). Catalysed by glucose-1-phosphate thymidylyltransferase: RGI145_18340, RGI145_22795.
2) dTDP-glucose => dTDP-4-oxo-6-deoxy-D-glucose. dTDP-glucose <=> dTDP-4-oxo-6-deoxy-D-glucose + H2O (R06513, EC 4.2.1.46). Catalysed by dTDP-glucose 4,6-dehydratase: RGI145_18345, RGI145_22805.
3) dTDP-4-oxo-6-deoxy-D-glucose <=> dTDP-4-dehydro-beta-L-rhamnose (R06514, EC 5.1.3.13). Catalysed by dTDP-4-dehydrorhamnose 3,5-epimerase: RGI145_01320, RGI145_22810.
4) dTDP-4-dehydro-beta-L-rhamnose => dTDP-L-rhamnose. dTDP-L-rhamnose + NADP+ <=> dTDP-4-dehydro-beta-L-rhamnose + NADPH + H+ (R02777, EC 1.1.1.133). Catalysed by dTDP-4-dehydrorhamnose reductase: RGI145_22800.

[GDP-D-Rha biosynthesis, GDP-Man => GDP-D-Rha (module M01018, complete in this genome)]
1) GDP-mannose => GDP-4-dehydro-6-deoxy-D-mannose. GDP-mannose <=> GDP-4-dehydro-6-deoxy-D-mannose + H2O (R00888, EC 4.2.1.47). Catalysed by GDPmannose 4,6-dehydratase: RGI145_01430.
2) GDP-4-dehydro-6-deoxy-D-mannose => GDP-6-deoxy-D-mannose. GDP-6-deoxy-D-mannose + NAD+ <=> GDP-4-dehydro-6-deoxy-D-mannose + NADH + H+ (R03397, EC 1.1.1.281). Catalysed by GDP-4-dehydro-6-deoxy-D-mannose reductase: RGI145_01425. Alternatively: GDP-6-deoxy-D-mannose + NADP+ <=> GDP-4-dehydro-6-deoxy-D-mannose + NADPH + H+ (R03399, EC 1.1.1.281). Catalysed by GDP-4-dehydro-6-deoxy-D-mannose reductase: RGI145_01425.

[ADP-LDmanHep biosynthesis, sedoheptulose-7P => ADP-LDmanHep (module M00064, partly present)]
1) Sedoheptulose 7-phosphate <=> D-glycero-beta-D-manno-Heptose 7-phosphate (R05645, EC 5.3.1.28). Catalysed by D-sedoheptulose 7-phosphate isomerase: RGI145_09835, RGI145_10215.
2) D-glycero-beta-D-manno-Heptose 7-phosphate => D-glycero-beta-D-manno-Heptose 1,7-bisphosphate. ATP + D-glycero-beta-D-manno-Heptose 7-phosphate <=> ADP + D-glycero-beta-D-manno-Heptose 1,7-bisphosphate (R05646, EC 2.7.1.167). Catalysed by D-beta-D-heptose 7-phosphate kinase / D-beta-D-heptose 1-phosphate adenosyltransferase: RGI145_04150.
3) D-glycero-beta-D-manno-Heptose 1,7-bisphosphate => D-glycero-beta-D-manno-Heptose 1-phosphate. Reaction R05647. No gene is listed for this step.
4) D-glycero-beta-D-manno-Heptose 1-phosphate => ADP-D-glycero-beta-D-manno-heptose. ATP + D-glycero-beta-D-manno-Heptose 1-phosphate <=> Diphosphate + ADP-D-glycero-beta-D-manno-heptose (R05644, EC 2.7.7.70). Catalysed by D-beta-D-heptose 7-phosphate kinase / D-beta-D-heptose 1-phosphate adenosyltransferase: RGI145_04150.
5) ADP-D-glycero-beta-D-manno-heptose <=> ADP-L-glycero-beta-D-manno-heptose (R05176, EC 5.1.3.20). Catalysed by ADP-L-glycero-D-manno-heptose 6-epimerase: RGI145_03215.

[CMP-KDO biosynthesis, ribulose-5P => CMP-KDO (module M00063, partly present)]
1) D-Ribulose 5-phosphate <=> D-Arabinose 5-phosphate. D-Arabinose 5-phosphate <=> D-Ribulose 5-phosphate (R01530, EC 5.3.1.13). Catalysed by arabinose-5-phosphate isomerase: RGI145_07170.
2) D-Arabinose 5-phosphate => 3-Deoxy-D-manno-octulosonate 8-phosphate. 3-Deoxy-D-manno-octulosonate 8-phosphate + Orthophosphate <=> Phosphoenolpyruvate + D-Arabinose 5-phosphate + H2O (R03254, EC 2.5.1.55). Catalysed by 2-dehydro-3-deoxyphosphooctonate aldolase (KDO 8-P synthase): RGI145_09025.
3) 3-Deoxy-D-manno-octulosonate 8-phosphate => 3-Deoxy-D-manno-octulosonate. Reaction R03350. No gene is listed for this step.
4) 3-Deoxy-D-manno-octulosonate => CMP-3-deoxy-D-manno-octulosonate. CTP + 3-Deoxy-D-manno-octulosonate <=> Diphosphate + CMP-3-deoxy-D-manno-octulosonate (R03351, EC 2.7.7.38). Catalysed by 3-deoxy-manno-octulosonate cytidylyltransferase (CMP-KDO synthetase): RGI145_01490.

[Further reactions]
UDP-glucose => UDP-glucuronate. UDP-glucose + H2O + 2 NAD+ <=> UDP-glucuronate + 2 NADH + 2 H+ (R00286, EC 1.1.1.22). Catalysed by UDPglucose 6-dehydrogenase: RGI145_05535.
D-Glucose 1-phosphate <=> CDP-glucose. CTP + D-Glucose 1-phosphate <=> Diphosphate + CDP-glucose (R00956, EC 2.7.7.33). Catalysed by glucose-1-phosphate cytidylyltransferase: RGI145_01150.
UDP-N-acetyl-alpha-D-glucosamine => UDP-N-acetyl-2-amino-2-deoxy-D-glucuronate. UDP-N-acetyl-alpha-D-glucosamine + 2 NAD+ + H2O <=> UDP-N-acetyl-2-amino-2-deoxy-D-glucuronate + 2 NADH + 2 H+ (R00421, EC 1.1.1.136). Catalysed by UDP-N-acetyl-D-glucosamine dehydrogenase: RGI145_02815.
UDP-2-acetamido-2-deoxy-alpha-D-ribo-hex-3-uluronate => UDP-2-acetamido-3-amino-2,3-dideoxy-alpha-D-glucuronate. UDP-2-acetamido-2-deoxy-alpha-D-ribo-hex-3-uluronate + L-Glutamate <=> UDP-2-acetamido-3-amino-2,3-dideoxy-alpha-D-glucuronate + 2-Oxoglutarate (R10141, EC 2.6.1.98). Catalysed by UDP-2-acetamido-2-deoxy-ribo-hexuluronate aminotransferase: RGI145_02810.
Sedoheptulose 7-phosphate <=> D-glycero-alpha-D-manno-Heptose 7-phosphate (R09769, EC 5.3.1.28). Catalysed by D-sedoheptulose 7-phosphate isomerase: RGI145_09835, RGI145_10215.
UDP-N-acetyl-alpha-D-glucosamine <=> UDP-N-acetyl-D-mannosamine (R00420, EC 5.1.3.14). Catalysed by UDP-N-acetylglucosamine 2-epimerase (non-hydrolysing): RGI145_02830.
D-Mannose 1-phosphate <=> GDP-mannose. GTP + D-Mannose 1-phosphate <=> Diphosphate + GDP-mannose (R00885, EC 2.7.7.13). Catalysed by mannose-1-phosphate guanylyltransferase / mannose-6-phosphate isomerase: RGI145_10925.
D-Glucose 1-phosphate <=> UDP-glucose. UTP + D-Glucose 1-phosphate <=> Diphosphate + UDP-glucose (R00289, EC 2.7.7.9). Catalysed by UTP--glucose-1-phosphate uridylyltransferase: RGI145_05540.
N-Acetyl-alpha-D-glucosamine 1-phosphate => UDP-N-acetyl-alpha-D-glucosamine. UTP + N-Acetyl-alpha-D-glucosamine 1-phosphate <=> Diphosphate + UDP-N-acetyl-alpha-D-glucosamine (R00416, EC 2.7.7.23). Catalysed by bifunctional UDP-N-acetylglucosamine pyrophosphorylase / glucosamine-1-phosphate N-acetyltransferase: RGI145_12725.

[Compounds on the reference map, across all species]
UDP-glucose; UDP-N-acetyl-alpha-D-glucosamine; UDP-alpha-D-galactose; D-Fructose 6-phosphate; GDP-mannose; D-Glucose 1-phosphate; CMP-N-acetylneuraminate; UDP-glucuronate; UDP-N-acetyl-D-galactosamine; N-Acetylneuraminate; D-Mannose 6-phosphate; GDP-L-fucose; CDP-glucose; UDP-D-galacturonate; D-Mannose 1-phosphate; N-Acetyl-D-mannosamine; dTDP-4-dehydro-beta-L-rhamnose; dTDP-glucose; UDP-N-acetyl-D-mannosamine; CDP-4-dehydro-6-deoxy-D-glucose; GDP-4-dehydro-6-deoxy-D-mannose; CDP-abequose; UDP-L-iduronate; GDP-6-deoxy-D-talose; GDP-6-deoxy-D-mannose; dTDP-6-deoxy-beta-L-talose; dTDP-L-rhamnose; CDP-3,6-dideoxy-D-glucose; CDP-3,6-dideoxy-D-mannose; UDP-alpha-D-galactofuranose; dTDP-4-amino-4,6-dideoxy-D-glucose; CDP-4-dehydro-3,6-dideoxy-D-glucose; dTDP-4-amino-4,6-dideoxy-D-galactose; N-Acetyl-alpha-D-glucosamine 1-phosphate; UDP-N-acetyl-2-amino-2-deoxy-D-glucuronate; UDP-2-acetamido-4-dehydro-2,6-dideoxyglucose; UDP-2-acetamido-4-amino-2,4,6-trideoxy-alpha-D-glucose; dTDP-4-acetamido-4,6-dideoxy-D-glucose; UDP-N-acetyl-D-mannosaminouronate; dTDP-D-fucose; dTDP-4-oxo-6-deoxy-D-glucose; dTDP-3-oxo-6-deoxy-D-glucose; dTDP-3-amino-3,6-dideoxy-D-glucose; UDP-N-acetyl-D-galactosaminuronic acid; CDP-4-dehydro-3,6-dideoxy-D-glucose epimer; CDP-ascarylose; UDP-2,3-diacetamido-2,3-dideoxy-alpha-D-glucuronate; UDP-2,3-diacetamido-2,3-dideoxy-alpha-D-mannuronate; UDP-2-acetamido-2,6-dideoxy-beta-L-arabino-hexos-4-ulose; dTDP-3-amino-3,6-dideoxy-alpha-D-galactopyranose; dTDP-3-dehydro-6-deoxy-alpha-D-galactopyranose; UDP-4-amino-4,6-dideoxy-N-acetyl-beta-L-altrosamine; UDP-2,4-bis(acetamido)-2,4,6-trideoxy-beta-L-altropyranose; 2,4-Bis(acetamido)-2,4,6-trideoxy-beta-L-altropyranose; Pseudaminic acid; CMP-pseudaminic acid; dTDP-3-acetamido-3,6-dideoxy-alpha-D-galactopyranose; UDP-2-acetamido-3-amino-2,3-dideoxy-alpha-D-glucuronate; UDP-2-acetamido-2-deoxy-alpha-D-ribo-hex-3-uluronate; dTDP-4-acetamido-4,6-dideoxy-alpha-D-galactose; GDP-4-dehydro-3,6-dideoxy-alpha-D-mannose; GDP-beta-L-colitose; GDP-4-amino-4,6-dideoxy-alpha-D-mannose; GDP-4-acetamido-4,6-dideoxy-alpha-D-mannose; dTDP-alpha-D-fucofuranose; UDP-2-acetamido-2,6-dideoxy-beta-L-talose; UDP-2-acetamido-2,6-dideoxy-beta-L-lyxo-4-hexulose; UDP-N-acetyl-beta-L-fucosamine; UDP-2-acetamido-2-deoxy-alpha-D-galacturonamide; UDP-2,3-dideoxy-2-acetamido-3-acetamidino-alpha-D-mannuronic acid; UDP-2-acetamido-4-(D-alanylamino)-2,4,6-trideoxy-alpha-D-glucopyranose; UDP-2-acetamido-4-(D-alanylamino)-2,4,6-trideoxy-alpha-D-mannopyranose; 2-Acetamido-4-(D-alanylamino)-2,4,6-trideoxy-D-mannopyranose; 5-N-Acetyl-7-N-(D-alanyl)-legionaminic acid; CMP-5-N-acetyl-7-N-(D-alanyl)-legionaminic acid; UDP-2,4-diacetamido-2,4,6-trideoxy-beta-L-idose; UDP-2,4-diacetamido-2,4,6-trideoxy-beta-L-gulose; 2,4-Diacetamido-2,4,6-trideoxy-beta-L-gulose; 5,7-Diacetamido-3,5,7,9-tetradeoxy-L-glycero-D-galacto-non-2-ulosonic acid; CMP-5,7-diacetamido-3,5,7,9-tetradeoxy-L-glycero-D-galacto-non-2-ulosonic acid; dTDP-3-acetamido-3,6-dideoxy-alpha-D-glucose; UDP-2-acetamido-2,6-dideoxy-beta-L-mannose; UDP-2-acetamido-2,6-dideoxy-beta-L-glucose; UDP-2-acetamido-2,6-dideoxy-alpha-D-galactose; UDP-2-acetamido-2,6-dideoxy-alpha-D-glucose; UDP-2,6-dideoxy-2-acetamidino-beta-L-galactose; UDP-4-amino-4,6-dideoxy-N-acetyl-beta-L-idosamine; GDP-N-formyl-alpha-D-perosamine; UDP-2-acetamido-4-amino-2,4,6-trideoxy-D-galactose; UDP-2-acetamido-2-deoxy-L-altruronic acid

[Modules complete in this genome]
dTDP-L-Rha biosynthesis, Glc-1P => dTDP-L-Rha (M00793)
GDP-D-Rha biosynthesis, GDP-Man => GDP-D-Rha (M01018)

[Related pathways]
Amino sugar and nucleotide sugar metabolism
